AMP biosynthesis via salvage pathway in Clostridium paraputrificum

Class: Purine metabolism. Proteins placed by automatic annotation (unreviewed entries).

Sub-pathway: AMP from ADP
Step 1 of 1: adenylate kinase (EC 2.7.4.3). Genes: adk (CP373A1_14245, A0A174FIG3)
  AMP + ATP = 2 ADP [RHEA:12973]

Sub-pathway: AMP from adenine
Step 1 of 1: adenine phosphoribosyltransferase (EC 2.4.2.7). Genes: apt (CP373A1_01735, A0A174RRZ3)
  AMP + diphosphate = 5-phospho-alpha-D-ribose 1-diphosphate + adenine [RHEA:16609]
